# Phagosome - Strix uralensis (Ural owl)
KEGG pathway sura04145
Organism: Strix uralensis (Ural owl) (Eukaryotes > Animals > Birds > Strigiformes)
Projected from a reference pathway through KEGG orthologs, so not all of it need apply to this organism.
Only part of this genome's gene assignments is listed here.
Class: Cellular Processes > Transport and catabolism

[Interactions and regulation (reference wiring, genes placed by orthology)]
- The complex of EEA1 + RAB5A/RAB5B/RAB5C binds PIK3C3.
- The complex of DYNC1H1 group (DYNC1H1, DYNC2H1, DYNC1I1, DYNC1I2) + RAB7A/RAB7B + RILP binds TUBB group (TUBB, TUBB6, TUBB3, TUBB1, TUBB4B, 141945228 [TUBB], 141945233 [TUBB]).

[Genes]
- PIK3C3 (141937711): phosphatidylinositol 3-kinase [K00914; EC 2.7.1.137]
- PIKFYVE (141945220): 1-phosphatidylinositol-3-phosphate 5-kinase [K00921; EC 2.7.1.150]
- PIK3CB (141947072): phosphatidylinositol-4,5-bisphosphate 3-kinase catalytic subunit alpha/beta/delta [K00922; EC 2.7.1.153]
- PIK3CA (141947428): phosphatidylinositol-4,5-bisphosphate 3-kinase catalytic subunit alpha/beta/delta [K00922; EC 2.7.1.153]
- PIK3CD (141954059): phosphatidylinositol-4,5-bisphosphate 3-kinase catalytic subunit alpha/beta/delta [K00922; EC 2.7.1.153]
- ALPL (141953997): alkaline phosphatase [K01077; EC 3.1.3.1]
- CTSB (141940453): cathepsin B [K01363; EC 3.4.22.1]
- 141935578: cathepsin L [K01365; EC 3.4.22.15]
- CTSL (141937961): cathepsin L [K01365; EC 3.4.22.15]
- CTSS (141936207): cathepsin S [K01368; EC 3.4.22.27]
- CTSK (141936206): cathepsin K [K01371; EC 3.4.22.38]
- CTSD (141950058): cathepsin D [K01379; EC 3.4.23.5]
- DNM3 (141946677): dynamin 1/3 [K01528; EC 3.6.5.5]
- DNM1 (141952898): dynamin 1/3 [K01528; EC 3.6.5.5]
- ATP6V1H (141948579): V-type H+-transporting ATPase subunit H [K02144]
- 141936419: V-type H+-transporting ATPase subunit A [K02145; EC 7.1.2.2]
- ATP6V1A (141936634): V-type H+-transporting ATPase subunit A [K02145; EC 7.1.2.2]
- ATP6V0D1 (141948634): V-type H+-transporting ATPase subunit d [K02146]
- ATP6V0D2 (141949872): V-type H+-transporting ATPase subunit d [K02146]
- ATP6V1B2 (141935795): V-type H+-transporting ATPase subunit B [K02147]
- ATP6V1B1 (141942338): V-type H+-transporting ATPase subunit B [K02147]
- ATP6V1C2 (141940542): V-type H+-transporting ATPase subunit C [K02148]
- ATP6V1C1 (141950741): V-type H+-transporting ATPase subunit C [K02148]
- ATP6V1D (141943227): V-type H+-transporting ATPase subunit D [K02149]
- ATP6V1E1 (141944683): V-type H+-transporting ATPase subunit E [K02150]
- ATP6V1F (141943898): V-type H+-transporting ATPase subunit F [K02151]
- ATP6V1G3 (141946839): V-type H+-transporting ATPase subunit G [K02152]
- ATP6V1G1 (141953215): V-type H+-transporting ATPase subunit G [K02152]
- 141945999: V-type H+-transporting ATPase subunit e [K02153]
- ATP6V0E1 (141949989): V-type H+-transporting ATPase subunit e [K02153]
- ATP6V0A4 (141944731): V-type H+-transporting ATPase subunit a [K02154]
- TCIRG1 (141950427): V-type H+-transporting ATPase subunit a [K02154]
- ATP6V0A2 (141951092): V-type H+-transporting ATPase subunit a [K02154]
- ATP6V0A1 (141953407): V-type H+-transporting ATPase subunit a [K02154]
- ATP6V0C (141950926): V-type H+-transporting ATPase 16kDa proteolipid subunit [K02155]
- PIK3R2 (141935220): phosphoinositide-3-kinase regulatory subunit alpha/beta/delta [K02649]
- PIK3R1 (141938363): phosphoinositide-3-kinase regulatory subunit alpha/beta/delta [K02649]
- PIK3R3 (141946419): phosphoinositide-3-kinase regulatory subunit alpha/beta/delta [K02649]
- ATP6V0B (141946454): V-type H+-transporting ATPase 21kDa proteolipid subunit [K03661]
- C3 (141937247): complement component 3 [K03990]
- RAC1 (141950930): Ras-related C3 botulinum toxin substrate 1 [K04392]
- DCTN1 (141942344): dynactin 1 [K04648]
- CFTR (141943689): cystic fibrosis transmembrane conductance regulator [K05031; EC 5.6.1.6]
- 141942542: toll-like receptor 1 [K05398]
- 141948271: actin beta/gamma 1 [K05692]
- ACTB (141950598): actin beta/gamma 1 [K05692]
- ACTG1 (141951960): actin beta/gamma 1 [K05692]
- ITGB1 (141943041): integrin beta 1 [K05719]
- SYK (141938035): spleen tyrosine kinase [K05855; EC 2.7.10.2]
- CD36 (141943991): CD36 antigen [K06259]
- ITGB2 (141945038): integrin beta 2 [K06464]
- ITGA2 (141938390): integrin alpha 2 [K06481]
- ITGAV (141945105): integrin alpha V [K06487]
- ITGB3 (141953683): integrin beta 3 [K06493]
- CD63 (141936750): CD63 antigen [K06497]
- LAMP1 (141939451): lysosomal-associated membrane protein 1/2 [K06528]
- LAMP2 (141949083): lysosomal-associated membrane protein 1/2 [K06528]
- 141942386: macrophage mannose receptor 1-like [K06560]
- PLA2R1 (141945335): secretory phospholipase A2 receptor isoform X1 [K06560]
- 141937235: C-type lectin domain family 4 member L/M [K06563]
- ITGB5 (141945444): integrin beta 5 [K06588]
- SEC61G (141953505): protein transport protein SEC61 subunit gamma and related proteins [K07342]
- TUBB (141936965): tubulin beta [K07375]
- 141945228: tubulin beta [K07375]
- 141945233: tubulin beta [K07375]
- TUBB6 (141947177): tubulin beta [K07375]
- TUBB3 (141948657): tubulin beta [K07375]
- TUBB1 (141951818): tubulin beta [K07375]
- TUBB4B (141953007): tubulin beta [K07375]
- RAC2 (141944537): Ras-related C3 botulinum toxin substrate 2 [K07860]
- RAB27A (141948512): Ras-related protein Rab-27A [K07885]
- RAB27B (141937930): Ras-related protein Rab-27B [K07886]
- RAB5A (141940430): Ras-related protein Rab-5A [K07887]
- RAB5B (141936781): Ras-related protein Rab-5B [K07888]
- RAB5C (141953524): Ras-related protein Rab-5C [K07889]
- RAB7A (141947774): Ras-related protein Rab-7A [K07897; EC 3.6.5.2]
- RAB7B (141954254): Ras-related protein Rab-7B [K07898]
- CYBA (141948593): cytochrome b-245, alpha polypeptide [K08009]
- NCF2 (141946877): neutrophil cytosolic factor 2 [K08010]
- NCF4 (141944547): neutrophil cytosolic factor 4 [K08012]
- CANX (141949976): calnexin isoform X1 [K08054]
- CALR3 (141935372): calreticulin [K08057]
- CALR (141938610): calreticulin [K08057]
- PIK3R4 (141939776): phosphoinositide-3-kinase, regulatory subunit 4 [K08333; EC 2.7.11.1]
- BECN1 (141953612): beclin [K08334]
- ATG7 (141947949): ubiquitin-like modifier-activating enzyme ATG7 [K08337]
- ATG5 (141940752): autophagy-related protein 5 [K08339]
- GABARAP (141938780): GABA(A) receptor-associated protein [K08341]
- GABARAPL1 (141944819): GABA(A) receptor-associated protein [K08341]
- GABARAPL2 (141948809): GABA(A) receptor-associated protein [K08341]
- ATG4C (141946313): cysteine protease ATG4 [K08342; EC 3.4.22.-]
- ATG4B (141947184): cysteine protease ATG4 [K08342; EC 3.4.22.-]
- ATG4A (141949077): cysteine protease ATG4 [K08342; EC 3.4.22.-]
- ATG3 (141935886): ubiquitin-like-conjugating enzyme ATG3 [K08343]
- STX7 (141940866): syntaxin 7 [K08488]
- STX18 (141942473): syntaxin 18 [K08492]
- SNAP23 (141943153): synaptosomal-associated protein 23 [K08508]
- VAMP7 (141949306): vesicle-associated membrane protein 7 [K08515]
- SEC22B (141946663): vesicle transport protein SEC22 [K08517]
- SEC61B (141946631): protein transport protein SEC61 subunit beta [K09481]
- 141946215: pulmonary surfactant-associated protein A [K10067]
- 141936393: toll-like receptor 2 [K10159]
- 141942743: toll-like receptor 2 type-1 [K10159]
- DYNC1H1 (141943463): dynein cytoplasmic 1 heavy chain [K10413]
- DYNC2H1 (141939772): dynein cytoplasmic 2 heavy chain [K10414]
- DYNC1I1 (141941373): dynein cytoplasmic 1 intermediate chain [K10415]
- DYNC1I2 (141945281): dynein cytoplasmic 1 intermediate chain [K10415]
- DYNC2LI1 (141941231): dynein cytoplasmic 2 light intermediate chain [K10417]
- DYNLL1 (141951051): dynein light chain LC8-type [K10418]
- 141951052: dynein light chain LC8-type [K10418]
- DYNLL2 (141952479): dynein light chain LC8-type [K10418]
- DYNLRB2 (141948706): dynein light chain roadblock-type [K10419]
- DYNLRB1 (141951569): dynein light chain roadblock-type [K10419]
- DYNLT3 (141939227): dynein light chain Tctex-type 1/3 [K10420]
- DYNLT1 (141940922): dynein light chain Tctex-type 1/3 [K10420]
- DCTN3 (141937451): dynactin 3 [K10425]
- DCTN4 (141949549): dynactin 4 [K10426]
- DCTN5 (141950990): dynactin 5 [K10427]
- DCTN6 (141942928): dynactin 6 [K10428]
- MAP1LC3B (141949003): microtubule-associated protein 1 light chain [K10435]
- MAP1LC3A (141951576): microtubule-associated protein 1 light chain [K10435]
- SEC61A2 (141943959): protein transport protein SEC61 subunit alpha [K10956]
- SEC61A1 (141947593): protein transport protein SEC61 subunit alpha [K10956]
- ANPEP (141948348): aminopeptidase N [K11140; EC 3.4.11.2]
- HGS (141952337): hepatocyte growth factor-regulated tyrosine kinase substrate [K12182]
- EEA1 (141944320): early endosome antigen 1 [K12478]
- NOS1 (141951189): nitric-oxide synthase, brain [K13240; EC 1.14.13.39]
- VAMP2 (141947073): vesicle-associated membrane protein 2 [K13504]
- STX12 (141954522): syntaxin 12/13 [K13813]
- RILP (141952739): Rab-interacting lysosomal protein [K13883]
- SCARB1 (141951210): scavenger receptor class B, member 1 [K13885]
- ACTR1A (141946049): centractin [K16575]
- ACTR10 (141943551): actin-related protein 10 [K16576]
- THBS1 (141943234): thrombospondin 1 [K16857]
- ATG16L1 (141947113): autophagy-related protein 16-1 [K17890]
- RUBCN (141946921): run domain Beclin-1 interacting and cysteine-rich containing protein [K19330]
- RABGEF1 (141952703): Rab5 GDP/GTP exchange factor [K20131]
- OSBPL1A (141947943): oxysterol-binding protein-related protein 1/2 [K20174]
- OSBPL2 (141951803): oxysterol-binding protein-related protein 1/2 [K20174]
- VPS11 (141954892): vacuolar protein sorting-associated protein 11 [K20179]
- VPS16 (141942345): vacuolar protein sorting-associated protein 16 [K20180]
- VPS18 (141943121): vacuolar protein sorting-associated protein 18 [K20181]
- VPS33A (141951118): vacuolar protein sorting-associated protein 33A [K20182]
- VPS39 (141943148): Vam6/Vps39-like protein vacuolar protein sorting-associated protein 39 [K20183]
- VPS41 (141950763): vacuolar protein sorting-associated protein 41 [K20184]
- MON1A (141947913): vacuolar fusion protein MON1 [K20195]
- UVRAG (141939879): UV radiation resistance-associated gene protein [K21249]
- CYBB (141939228): NADPH oxidase 2 [K21421; EC 1.-.-.-]
- HVCN1 (141951227): voltage-gated hydrogen channel 1 [K22644]
- DNM2 (141937160): dynamin 2 [K23484; EC 3.6.5.5]
- 141951880: bactericidal permeability-increasing protein [K25374]
- CCZ1 (141950846): vacuolar fusion protein CCZ1, animal type [K27045]
- GAPVD1 (141953149): GTPase-activating protein and VPS9 domain-containing protein 1 [K27566]
